A KEGG organism pathway
Organism: Mycolicibacterium fallax (Prokaryotes > Bacteria > Actinomycetota > Mycolicibacterium)
Genes are placed on KEGG's reference pathway by orthology. The organism may not use every step.

Genes
  MFAL_36880: 5-formyltetrahydrofolate cyclo-ligase [K01934; EC 6.3.3.2]
  folA (MFAL_03840): dihydrofolate reductase [K00287; EC 1.5.1.3]
  glyA (MFAL_37810): serine hydroxymethyltransferase [K00600; EC 2.1.2.1]
  thyA (MFAL_03830): thymidylate synthase [K00560; EC 2.1.1.45]
  metH (MFAL_11950): methionine synthase [K00548; EC 2.1.1.13]

The pathway described above: Folate transport and metabolism - Mycolicibacterium fallax
KEGG pathway mfx04981
Class: Organismal Systems > Digestive system
